Organism: Solanum tuberosum
Source: MapMan bin assignment (Mercator4 v7, UniTato)

Genes assigned to this bin (10):
Soltu.DM.08G025880, Soltu.DM.12G002640, Soltu.DM.03G015710, Soltu.DM.05G020770, Soltu.DM.05G023960, Soltu.DM.12G027920, Soltu.DM.07G001330, Soltu.DM.01G031850, Soltu.DM.10G007500, Soltu.DM.09G029590

MapMan bin: Carbohydrate metabolism > nucleotide sugar biosynthesis > UDP-D-galacturonic acid biosynthesis > UDP-D-glucuronic acid 4-epimerase
Identifier: 3.13.4.1
Parent bin: Carbohydrate metabolism > nucleotide sugar biosynthesis > UDP-D-galacturonic acid biosynthesis
